Organism: Daucus carota
Source: MapMan bin assignment (PLAZA 5.0)

PRC2 complex (24):
DCAR_010878, DCAR_008679, DCAR_007273, DCAR_010441, DCAR_024063, DCAR_010547, DCAR_027362, DCAR_020371, DCAR_014697, DCAR_009458, DCAR_018073, DCAR_014572, DCAR_013994, DCAR_006577, DCAR_017977, DCAR_012085, DCAR_004253, DCAR_020024, DCAR_016175, DCAR_001441, DCAR_011030, DCAR_025745, DCAR_021950, DCAR_002893

MapMan bin: Chromatin organisation > post-translational histone modification > histone lysine methylation > class-I histone methyltransferase activities
Identifier: 12.3.3.2
Parent bin: Chromatin organisation > post-translational histone modification > histone lysine methylation
Child terms with annotated genes: Chromatin organisation > post-translational histone modification > histone lysine methylation > class-I histone methyltransferase activities > PRC2 histone methylation complex (24)
